Amino acid metabolism > biosynthesis > aspartate family > aspartate-derived amino acids > methionine > transsulfuration pathway
Oryza sativa Kitaake, MapMan bin assignment (PLAZA 5.0)

Identifier: 4.1.2.2.6.1
Parent bin: Amino acid metabolism > biosynthesis > aspartate family > aspartate-derived amino acids > methionine
Child terms with annotated genes: Amino acid metabolism > biosynthesis > aspartate family > aspartate-derived amino acids > methionine > transsulfuration pathway > cystathionine gamma-synthase (4); Amino acid metabolism > biosynthesis > aspartate family > aspartate-derived amino acids > methionine > transsulfuration pathway > cystathionine beta-lyase (1)

Amino acid metabolism > biosynthesis > aspartate family > aspartate-derived amino acids > methionine > transsulfuration pathway > cystathionine gamma-synthase (4):
OsKitaake10g087300, OsKitaake10g087400, OsKitaake10g087500, OsKitaake03g195500

Amino acid metabolism > biosynthesis > aspartate family > aspartate-derived amino acids > methionine > transsulfuration pathway > cystathionine beta-lyase (1):
- OsKitaake06g053700
